Motor proteins - Huiozyma naganishii
KEGG pathway kng04814
Organism: Huiozyma naganishii (Eukaryotes > Fungi > Ascomycetes > Saccharomycetes)
Derived from the reference map by orthology, which does not show that the pathway is active here.
Class: Cellular Processes > Cell motility

Genes:
KNAG0J01910 (KNAG_0J01910): hypothetical protein [K04648]
KNAG0G03540 (KNAG_0G03540): tubulin alpha [K07374]
KNAG0E03110 (KNAG_0E03110): tubulin beta [K07375]
KNAG0F02720 (KNAG_0F02720): myosin heavy chain 9/10/11/14 [K10352]
KNAG0L00250 (KNAG_0L00250): actin, other eukaryote [K10355]
KNAG0A06240 (KNAG_0A06240): hypothetical protein [K10356]
KNAG0D04910 (KNAG_0D04910): hypothetical protein [K10357]
KNAG0L00430 (KNAG_0L00430): hypothetical protein [K10357]
KNAG0A06700 (KNAG_0A06700): hypothetical protein [K10364]
KNAG0H02850 (KNAG_0H02850): hypothetical protein [K10365]
KNAG0B02710 (KNAG_0B02710): tubulin gamma [K10389]
KNAG0H00360 (KNAG_0H00360): hypothetical protein [K10396; EC 5.6.1.3]
KNAG0M01130 (KNAG_0M01130): kinesin family member 11 [K10398]
KNAG0B00520 (KNAG_0B00520): kinesin family member 18A [K10401]
KNAG0A07880 (KNAG_0A07880): hypothetical protein [K10405; EC 5.6.1.4]
KNAG0C01270 (KNAG_0C01270): dynein cytoplasmic 1 heavy chain [K10413]
KNAG0K02140 (KNAG_0K02140): dynein cytoplasmic 1 intermediate chain [K10415]
KNAG0C03200 (KNAG_0C03200): dynein light chain LC8-type [K10418]
KNAG0H03650 (KNAG_0H03650): centractin [K16575]
KNAG0E01670 (KNAG_0E01670): hypothetical protein [K17945]
